Glycerophospholipid metabolism in Kluyveromyces lactis (part 4 of 8)
Subsystem of ecModel_batch_curated (Yeast-Species-GEMs, ec_Kluyveromyces_lactis_GEM), a genome-scale metabolic model of Kluyveromyces lactis. It holds 907 reactions and 39 genes.

374. TAG lipase (1-18:0, 2-18:1, 3-16:0), lipid particle (No2) (r_3288No2)
   4.3862e-09 prot_Q6CXK3 [cytoplasm] + pmet_r_3288 [lipid particle] → H+ [lipid particle] + palmitate [lipid particle] + diglyceride (1-18:0, 2-18:1) [lipid particle]
   Genes: TGL4

375. TAG lipase (1-18:0, 2-18:1, 3-16:0), lipid particle (No3) (r_3288No3)
   4.3862e-09 prot_Q6CX94 [cytoplasm] + pmet_r_3288 [lipid particle] → H+ [lipid particle] + palmitate [lipid particle] + diglyceride (1-18:0, 2-18:1) [lipid particle]
   Genes: TGL3

376. TAG lipase (1-18:0, 2-18:1, 3-16:1), lipid particle (arm) (arm_r_3289)
   triglyceride (1-18:0, 2-18:1, 3-16:1) + H2O → pmet_r_3289  (lipid particle)
   Genes: LDH1 or TGL4 or TGL3 or TGL5

377. TAG lipase (1-18:0, 2-18:1, 3-16:1), lipid particle (No1) (r_3289No1)
   4.3862e-09 prot_Q6CM48 [cytoplasm] + pmet_r_3289 [lipid particle] → H+ [lipid particle] + palmitoleate [lipid particle] + diglyceride (1-18:0, 2-18:1) [lipid particle]
   Genes: LDH1

378. TAG lipase (1-18:0, 2-18:1, 3-16:1), lipid particle (No2) (r_3289No2)
   4.3862e-09 prot_Q6CXK3 [cytoplasm] + pmet_r_3289 [lipid particle] → H+ [lipid particle] + palmitoleate [lipid particle] + diglyceride (1-18:0, 2-18:1) [lipid particle]
   Genes: TGL4

379. TAG lipase (1-18:0, 2-18:1, 3-16:1), lipid particle (No3) (r_3289No3)
   4.3862e-09 prot_Q6CX94 [cytoplasm] + pmet_r_3289 [lipid particle] → H+ [lipid particle] + palmitoleate [lipid particle] + diglyceride (1-18:0, 2-18:1) [lipid particle]
   Genes: TGL3

380. TAG lipase (1-18:0, 2-18:1, 3-18:0), lipid particle (arm) (arm_r_3290)
   triglyceride (1-18:0, 2-18:1, 3-18:0) + H2O → pmet_r_3290  (lipid particle)
   Genes: LDH1 or TGL4 or TGL3 or TGL5

381. TAG lipase (1-18:0, 2-18:1, 3-18:0), lipid particle (No1) (r_3290No1)
   4.3862e-09 prot_Q6CM48 [cytoplasm] + pmet_r_3290 [lipid particle] → H+ [lipid particle] + stearate [lipid particle] + diglyceride (1-18:0, 2-18:1) [lipid particle]
   Genes: LDH1

382. TAG lipase (1-18:0, 2-18:1, 3-18:0), lipid particle (No2) (r_3290No2)
   4.3862e-09 prot_Q6CXK3 [cytoplasm] + pmet_r_3290 [lipid particle] → H+ [lipid particle] + stearate [lipid particle] + diglyceride (1-18:0, 2-18:1) [lipid particle]
   Genes: TGL4

383. TAG lipase (1-18:0, 2-18:1, 3-18:0), lipid particle (No3) (r_3290No3)
   4.3862e-09 prot_Q6CX94 [cytoplasm] + pmet_r_3290 [lipid particle] → H+ [lipid particle] + stearate [lipid particle] + diglyceride (1-18:0, 2-18:1) [lipid particle]
   Genes: TGL3

384. TAG lipase (1-18:0, 2-18:1, 3-18:1), lipid particle (arm) (arm_r_3291)
   triglyceride (1-18:0, 2-18:1, 3-18:1) + H2O → pmet_r_3291  (lipid particle)
   Genes: LDH1 or TGL4 or TGL3 or TGL5

385. TAG lipase (1-18:0, 2-18:1, 3-18:1), lipid particle (No1) (r_3291No1)
   4.3862e-09 prot_Q6CM48 [cytoplasm] + pmet_r_3291 [lipid particle] → H+ [lipid particle] + oleate [lipid particle] + diglyceride (1-18:0, 2-18:1) [lipid particle]
   Genes: LDH1

386. TAG lipase (1-18:0, 2-18:1, 3-18:1), lipid particle (No2) (r_3291No2)
   4.3862e-09 prot_Q6CXK3 [cytoplasm] + pmet_r_3291 [lipid particle] → H+ [lipid particle] + oleate [lipid particle] + diglyceride (1-18:0, 2-18:1) [lipid particle]
   Genes: TGL4

387. TAG lipase (1-18:0, 2-18:1, 3-18:1), lipid particle (No3) (r_3291No3)
   4.3862e-09 prot_Q6CX94 [cytoplasm] + pmet_r_3291 [lipid particle] → H+ [lipid particle] + oleate [lipid particle] + diglyceride (1-18:0, 2-18:1) [lipid particle]
   Genes: TGL3

388. TAG lipase (1-18:1, 2-18:1, 3-16:0), lipid particle (arm) (arm_r_3292)
   triglyceride (1-18:1, 2-18:1, 3-16:0) + H2O → pmet_r_3292  (lipid particle)
   Genes: LDH1 or TGL4 or TGL3 or TGL5

389. TAG lipase (1-18:1, 2-18:1, 3-16:0), lipid particle (No1) (r_3292No1)
   4.3862e-09 prot_Q6CM48 [cytoplasm] + pmet_r_3292 [lipid particle] → H+ [lipid particle] + palmitate [lipid particle] + diglyceride (1-18:1, 2-18:1) [lipid particle]
   Genes: LDH1

390. TAG lipase (1-18:1, 2-18:1, 3-16:0), lipid particle (No2) (r_3292No2)
   4.3862e-09 prot_Q6CXK3 [cytoplasm] + pmet_r_3292 [lipid particle] → H+ [lipid particle] + palmitate [lipid particle] + diglyceride (1-18:1, 2-18:1) [lipid particle]
   Genes: TGL4

391. TAG lipase (1-18:1, 2-18:1, 3-16:0), lipid particle (No3) (r_3292No3)
   4.3862e-09 prot_Q6CX94 [cytoplasm] + pmet_r_3292 [lipid particle] → H+ [lipid particle] + palmitate [lipid particle] + diglyceride (1-18:1, 2-18:1) [lipid particle]
   Genes: TGL3

392. TAG lipase (1-18:1, 2-18:1, 3-16:1), lipid particle (arm) (arm_r_3293)
   triglyceride (1-18:1, 2-18:1, 3-16:1) + H2O → pmet_r_3293  (lipid particle)
   Genes: LDH1 or TGL4 or TGL3 or TGL5

393. TAG lipase (1-18:1, 2-18:1, 3-16:1), lipid particle (No1) (r_3293No1)
   4.3862e-09 prot_Q6CM48 [cytoplasm] + pmet_r_3293 [lipid particle] → H+ [lipid particle] + palmitoleate [lipid particle] + diglyceride (1-18:1, 2-18:1) [lipid particle]
   Genes: LDH1

394. TAG lipase (1-18:1, 2-18:1, 3-16:1), lipid particle (No2) (r_3293No2)
   4.3862e-09 prot_Q6CXK3 [cytoplasm] + pmet_r_3293 [lipid particle] → H+ [lipid particle] + palmitoleate [lipid particle] + diglyceride (1-18:1, 2-18:1) [lipid particle]
   Genes: TGL4

395. TAG lipase (1-18:1, 2-18:1, 3-16:1), lipid particle (No3) (r_3293No3)
   4.3862e-09 prot_Q6CX94 [cytoplasm] + pmet_r_3293 [lipid particle] → H+ [lipid particle] + palmitoleate [lipid particle] + diglyceride (1-18:1, 2-18:1) [lipid particle]
   Genes: TGL3

396. TAG lipase (1-18:1, 2-18:1, 3-18:0), lipid particle (arm) (arm_r_3294)
   triglyceride (1-18:1, 2-18:1, 3-18:0) + H2O → pmet_r_3294  (lipid particle)
   Genes: LDH1 or TGL4 or TGL3 or TGL5

397. TAG lipase (1-18:1, 2-18:1, 3-18:0), lipid particle (No1) (r_3294No1)
   4.3862e-09 prot_Q6CM48 [cytoplasm] + pmet_r_3294 [lipid particle] → H+ [lipid particle] + stearate [lipid particle] + diglyceride (1-18:1, 2-18:1) [lipid particle]
   Genes: LDH1

398. TAG lipase (1-18:1, 2-18:1, 3-18:0), lipid particle (No2) (r_3294No2)
   4.3862e-09 prot_Q6CXK3 [cytoplasm] + pmet_r_3294 [lipid particle] → H+ [lipid particle] + stearate [lipid particle] + diglyceride (1-18:1, 2-18:1) [lipid particle]
   Genes: TGL4

399. TAG lipase (1-18:1, 2-18:1, 3-18:0), lipid particle (No3) (r_3294No3)
   4.3862e-09 prot_Q6CX94 [cytoplasm] + pmet_r_3294 [lipid particle] → H+ [lipid particle] + stearate [lipid particle] + diglyceride (1-18:1, 2-18:1) [lipid particle]
   Genes: TGL3

400. TAG lipase (1-18:1, 2-18:1, 3-18:1), lipid particle (arm) (arm_r_3295)
   triglyceride (1-18:1, 2-18:1, 3-18:1) + H2O → pmet_r_3295  (lipid particle)
   Genes: LDH1 or TGL4 or TGL3 or TGL5

401. TAG lipase (1-18:1, 2-18:1, 3-18:1), lipid particle (No1) (r_3295No1)
   4.3862e-09 prot_Q6CM48 [cytoplasm] + pmet_r_3295 [lipid particle] → H+ [lipid particle] + oleate [lipid particle] + diglyceride (1-18:1, 2-18:1) [lipid particle]
   Genes: LDH1

402. TAG lipase (1-18:1, 2-18:1, 3-18:1), lipid particle (No2) (r_3295No2)
   4.3862e-09 prot_Q6CXK3 [cytoplasm] + pmet_r_3295 [lipid particle] → H+ [lipid particle] + oleate [lipid particle] + diglyceride (1-18:1, 2-18:1) [lipid particle]
   Genes: TGL4

403. TAG lipase (1-18:1, 2-18:1, 3-18:1), lipid particle (No3) (r_3295No3)
   4.3862e-09 prot_Q6CX94 [cytoplasm] + pmet_r_3295 [lipid particle] → H+ [lipid particle] + oleate [lipid particle] + diglyceride (1-18:1, 2-18:1) [lipid particle]
   Genes: TGL3

404. PC phospholipase A2 (1-16:0, 2-16:1), lipid particle (No1) (r_3316No1)
   H2O [lipid particle] + phosphatidylcholine (1-16:0, 2-16:1) [lipid particle] + 4.3862e-09 prot_Q6CXK3 [cytoplasm] → H+ [lipid particle] + palmitoleate [lipid particle] + 1-acylglycerophosphocholine (16:0) [lipid particle]
   Genes: TGL4

405. PC phospholipase A2 (1-16:1, 2-16:1), lipid particle (No1) (r_3317No1)
   H2O [lipid particle] + phosphatidylcholine (1-16:1, 2-16:1) [lipid particle] + 4.3862e-09 prot_Q6CXK3 [cytoplasm] → H+ [lipid particle] + palmitoleate [lipid particle] + 1-acylglycerophosphocholine (16:1) [lipid particle]
   Genes: TGL4

406. PC phospholipase A2 (1-18:0, 2-16:1), lipid particle (No1) (r_3318No1)
   H2O [lipid particle] + phosphatidylcholine (1-18:0, 2-16:1) [lipid particle] + 4.3862e-09 prot_Q6CXK3 [cytoplasm] → H+ [lipid particle] + palmitoleate [lipid particle] + 1-acylglycerophosphocholine (18:0) [lipid particle]
   Genes: TGL4

407. PC phospholipase A2 (1-18:1, 2-16:1), lipid particle (No1) (r_3319No1)
   H2O [lipid particle] + phosphatidylcholine (1-18:1, 2-16:1) [lipid particle] + 4.3862e-09 prot_Q6CXK3 [cytoplasm] → H+ [lipid particle] + palmitoleate [lipid particle] + 1-acylglycerophosphocholine (18:1) [lipid particle]
   Genes: TGL4

408. PC phospholipase A2 (1-16:0, 2-18:1), lipid particle (No1) (r_3320No1)
   H2O [lipid particle] + phosphatidylcholine (1-16:0, 2-18:1) [lipid particle] + 4.3862e-09 prot_Q6CXK3 [cytoplasm] → H+ [lipid particle] + oleate [lipid particle] + 1-acylglycerophosphocholine (16:0) [lipid particle]
   Genes: TGL4

409. PC phospholipase A2 (1-16:1, 2-18:1), lipid particle (No1) (r_3321No1)
   H2O [lipid particle] + phosphatidylcholine (1-16:1, 2-18:1) [lipid particle] + 4.3862e-09 prot_Q6CXK3 [cytoplasm] → H+ [lipid particle] + oleate [lipid particle] + 1-acylglycerophosphocholine (16:1) [lipid particle]
   Genes: TGL4

410. PC phospholipase A2 (1-18:0, 2-18:1), lipid particle (No1) (r_3322No1)
   H2O [lipid particle] + phosphatidylcholine (1-18:0, 2-18:1) [lipid particle] + 4.3862e-09 prot_Q6CXK3 [cytoplasm] → H+ [lipid particle] + oleate [lipid particle] + 1-acylglycerophosphocholine (18:0) [lipid particle]
   Genes: TGL4

411. PC phospholipase A2 (1-18:1, 2-18:1), lipid particle (No1) (r_3323No1)
   H2O [lipid particle] + phosphatidylcholine (1-18:1, 2-18:1) [lipid particle] + 4.3862e-09 prot_Q6CXK3 [cytoplasm] → H+ [lipid particle] + oleate [lipid particle] + 1-acylglycerophosphocholine (18:1) [lipid particle]
   Genes: TGL4

412. PE phospholipase A2 (1-16:0, 2-16:1), lipid particle (No1) (r_3324No1)
   H2O [lipid particle] + phosphatidylethanolamine (1-16:0, 2-16:1) [lipid particle] + 4.3862e-09 prot_Q6CXK3 [cytoplasm] → H+ [lipid particle] + palmitoleate [lipid particle] + 1-acylglycerophosphoethanolamine (16:0) [lipid particle]
   Genes: TGL4

413. PE phospholipase A2 (1-16:1, 2-16:1), lipid particle (No1) (r_3325No1)
   H2O [lipid particle] + phosphatidylethanolamine (1-16:1, 2-16:1) [lipid particle] + 4.3862e-09 prot_Q6CXK3 [cytoplasm] → H+ [lipid particle] + palmitoleate [lipid particle] + 1-acylglycerophosphoethanolamine (16:1) [lipid particle]
   Genes: TGL4

414. PE phospholipase A2 (1-18:0, 2-16:1), lipid particle (No1) (r_3326No1)
   H2O [lipid particle] + phosphatidylethanolamine (1-18:0, 2-16:1) [lipid particle] + 4.3862e-09 prot_Q6CXK3 [cytoplasm] → H+ [lipid particle] + palmitoleate [lipid particle] + 1-acylglycerophosphoethanolamine (18:0) [lipid particle]
   Genes: TGL4

415. PE phospholipase A2 (1-18:1, 2-16:1), lipid particle (No1) (r_3327No1)
   H2O [lipid particle] + phosphatidylethanolamine (1-18:1, 2-16:1) [lipid particle] + 4.3862e-09 prot_Q6CXK3 [cytoplasm] → H+ [lipid particle] + palmitoleate [lipid particle] + 1-acylglycerophosphoethanolamine (18:1) [lipid particle]
   Genes: TGL4

416. PE phospholipase A2 (1-16:0, 2-18:1), lipid particle (No1) (r_3328No1)
   H2O [lipid particle] + phosphatidylethanolamine (1-16:0, 2-18:1) [lipid particle] + 4.3862e-09 prot_Q6CXK3 [cytoplasm] → H+ [lipid particle] + oleate [lipid particle] + 1-acylglycerophosphoethanolamine (16:0) [lipid particle]
   Genes: TGL4

417. PE phospholipase A2 (1-16:1, 2-18:1), lipid particle (No1) (r_3329No1)
   H2O [lipid particle] + phosphatidylethanolamine (1-16:1, 2-18:1) [lipid particle] + 4.3862e-09 prot_Q6CXK3 [cytoplasm] → H+ [lipid particle] + oleate [lipid particle] + 1-acylglycerophosphoethanolamine (16:1) [lipid particle]
   Genes: TGL4

418. PE phospholipase A2 (1-18:0, 2-18:1), lipid particle (No1) (r_3330No1)
   H2O [lipid particle] + phosphatidylethanolamine (1-18:0, 2-18:1) [lipid particle] + 4.3862e-09 prot_Q6CXK3 [cytoplasm] → H+ [lipid particle] + oleate [lipid particle] + 1-acylglycerophosphoethanolamine (18:0) [lipid particle]
   Genes: TGL4

419. PE phospholipase A2 (1-18:1, 2-18:1), lipid particle (No1) (r_3331No1)
   H2O [lipid particle] + phosphatidylethanolamine (1-18:1, 2-18:1) [lipid particle] + 4.3862e-09 prot_Q6CXK3 [cytoplasm] → H+ [lipid particle] + oleate [lipid particle] + 1-acylglycerophosphoethanolamine (18:1) [lipid particle]
   Genes: TGL4

420. PGP phosphatase (1-16:0, 2-16:1), mitochondrial membrane (r_2542), EC 3.1.3.27
   3-(3-sn-phosphatidyl)-sn-glycerol 1-phosphate (1-16:0, 2-16:1) + H2O → phosphatidylglycerol (1-16:0, 2-16:1) + phosphate  (mitochondrial membrane)
   Genes: GEP4

421. CL synthase (1-16:0, 2-16:1, 3-16:0, 4-16:1), mitochondrial membrane (r_2548), EC 2.7.8.41
   CDP-diacylglycerol (1-16:0, 2-16:1) + phosphatidylglycerol (1-16:0, 2-16:1) → H+ + CMP + cardiolipin (1-16:0, 2-16:1, 3-16:0, 4-16:1)  (mitochondrial membrane)
   Genes: CRD1

422. CL (1-16:0, 2-16:1, 3-16:0, 4-16:1) phospholipase (1-position), mitochondrial membrane (r_2584), EC 3.5.1.-
   H2O + cardiolipin (1-16:0, 2-16:1, 3-16:0, 4-16:1) → H+ + monolysocardiolipin (2-16:1, 3-16:0, 4-16:1) + palmitate  (mitochondrial membrane)
   Genes: CLD1

423. MLCL (2-16:1, 3-16:0, 4-16:1):PC (1-16:0, 2-16:1) acyltransferase, mitochondrial membrane (r_2620), EC 2.3.1.23
   monolysocardiolipin (2-16:1, 3-16:0, 4-16:1) + phosphatidylcholine (1-16:0, 2-16:1) → cardiolipin (1-16:1, 2-16:1, 3-16:0, 4-16:1) + 1-acylglycerophosphocholine (16:0)  (mitochondrial membrane)
   Genes: TAZ1

424. CL (1-16:1, 2-16:1, 3-16:0, 4-16:1) phospholipase (3-position), mitochondrial membrane (r_2605), EC 3.5.1.-
   H2O + cardiolipin (1-16:1, 2-16:1, 3-16:0, 4-16:1) → H+ + palmitate + monolysocardiolipin (1-16:1, 2-16:1, 4-16:1)  (mitochondrial membrane)
   Genes: CLD1

425. MLCL (1-16:1, 2-16:1, 4-16:1):PC (1-16:0, 2-16:1) acyltransferase, mitochondrial membrane (r_2732), EC 2.3.1.23
   monolysocardiolipin (1-16:1, 2-16:1, 4-16:1) + phosphatidylcholine (1-16:0, 2-16:1) → cardiolipin (1-16:1, 2-16:1, 3-16:1, 4-16:1) + 1-acylglycerophosphocholine (16:0)  (mitochondrial membrane)
   Genes: TAZ1

426. MLCL (2-16:1, 3-16:1, 4-16:1):PC (1-16:0, 2-16:1) acyltransferase, mitochondrial membrane (reversible) (r_2628_REV), EC 2.3.1.23
   cardiolipin (1-16:1, 2-16:1, 3-16:1, 4-16:1) + 1-acylglycerophosphocholine (16:0) → monolysocardiolipin (2-16:1, 3-16:1, 4-16:1) + phosphatidylcholine (1-16:0, 2-16:1)  (mitochondrial membrane)
   Genes: TAZ1

427. MLCL (2-16:1, 3-16:1, 4-16:1):PC (1-16:0, 2-16:1) acyltransferase, mitochondrial membrane (r_2628), EC 2.3.1.23
   monolysocardiolipin (2-16:1, 3-16:1, 4-16:1) + phosphatidylcholine (1-16:0, 2-16:1) → cardiolipin (1-16:1, 2-16:1, 3-16:1, 4-16:1) + 1-acylglycerophosphocholine (16:0)  (mitochondrial membrane)
   Genes: TAZ1

428. MLCL (2-16:1, 3-16:1, 4-16:1):PC (1-16:1, 2-16:1) acyltransferase, mitochondrial membrane (reversible) (r_2629_REV), EC 2.3.1.23
   cardiolipin (1-16:1, 2-16:1, 3-16:1, 4-16:1) + 1-acylglycerophosphocholine (16:1) → monolysocardiolipin (2-16:1, 3-16:1, 4-16:1) + phosphatidylcholine (1-16:1, 2-16:1)  (mitochondrial membrane)
   Genes: TAZ1

429. MLCL (2-16:1, 3-16:1, 4-16:1):PC (1-16:1, 2-16:1) acyltransferase, mitochondrial membrane (r_2629), EC 2.3.1.23
   monolysocardiolipin (2-16:1, 3-16:1, 4-16:1) + phosphatidylcholine (1-16:1, 2-16:1) → cardiolipin (1-16:1, 2-16:1, 3-16:1, 4-16:1) + 1-acylglycerophosphocholine (16:1)  (mitochondrial membrane)
   Genes: TAZ1

430. MLCL (2-16:1, 3-16:1, 4-16:1):PC (1-18:0, 2-16:1) acyltransferase, mitochondrial membrane (reversible) (r_2630_REV), EC 2.3.1.23
   cardiolipin (1-16:1, 2-16:1, 3-16:1, 4-16:1) + 1-acylglycerophosphocholine (18:0) → monolysocardiolipin (2-16:1, 3-16:1, 4-16:1) + phosphatidylcholine (1-18:0, 2-16:1)  (mitochondrial membrane)
   Genes: TAZ1

431. MLCL (2-16:1, 3-16:1, 4-16:1):PC (1-18:0, 2-16:1) acyltransferase, mitochondrial membrane (r_2630), EC 2.3.1.23
   monolysocardiolipin (2-16:1, 3-16:1, 4-16:1) + phosphatidylcholine (1-18:0, 2-16:1) → cardiolipin (1-16:1, 2-16:1, 3-16:1, 4-16:1) + 1-acylglycerophosphocholine (18:0)  (mitochondrial membrane)
   Genes: TAZ1

432. MLCL (2-16:1, 3-16:1, 4-16:1):PC (1-18:1, 2-16:1) acyltransferase, mitochondrial membrane (reversible) (r_2631_REV), EC 2.3.1.23
   cardiolipin (1-16:1, 2-16:1, 3-16:1, 4-16:1) + 1-acylglycerophosphocholine (18:1) → monolysocardiolipin (2-16:1, 3-16:1, 4-16:1) + phosphatidylcholine (1-18:1, 2-16:1)  (mitochondrial membrane)
   Genes: TAZ1

433. MLCL (2-16:1, 3-16:1, 4-16:1):PC (1-18:1, 2-16:1) acyltransferase, mitochondrial membrane (r_2631), EC 2.3.1.23
   monolysocardiolipin (2-16:1, 3-16:1, 4-16:1) + phosphatidylcholine (1-18:1, 2-16:1) → cardiolipin (1-16:1, 2-16:1, 3-16:1, 4-16:1) + 1-acylglycerophosphocholine (18:1)  (mitochondrial membrane)
   Genes: TAZ1

434. MLCL (1-16:1, 2-16:1, 4-16:1):PC (1-16:0, 2-16:1) acyltransferase, mitochondrial membrane (reversible) (r_2732_REV), EC 2.3.1.23
   cardiolipin (1-16:1, 2-16:1, 3-16:1, 4-16:1) + 1-acylglycerophosphocholine (16:0) → monolysocardiolipin (1-16:1, 2-16:1, 4-16:1) + phosphatidylcholine (1-16:0, 2-16:1)  (mitochondrial membrane)
   Genes: TAZ1

435. MLCL (1-16:1, 2-16:1, 4-16:1):PC (1-16:1, 2-16:1) acyltransferase, mitochondrial membrane (r_2733), EC 2.3.1.23
   monolysocardiolipin (1-16:1, 2-16:1, 4-16:1) + phosphatidylcholine (1-16:1, 2-16:1) → cardiolipin (1-16:1, 2-16:1, 3-16:1, 4-16:1) + 1-acylglycerophosphocholine (16:1)  (mitochondrial membrane)
   Genes: TAZ1

436. MLCL (1-16:1, 2-16:1, 4-16:1):PC (1-16:1, 2-16:1) acyltransferase, mitochondrial membrane (reversible) (r_2733_REV), EC 2.3.1.23
   cardiolipin (1-16:1, 2-16:1, 3-16:1, 4-16:1) + 1-acylglycerophosphocholine (16:1) → monolysocardiolipin (1-16:1, 2-16:1, 4-16:1) + phosphatidylcholine (1-16:1, 2-16:1)  (mitochondrial membrane)
   Genes: TAZ1

437. MLCL (1-16:1, 2-16:1, 4-16:1):PC (1-18:0, 2-16:1) acyltransferase, mitochondrial membrane (r_2734), EC 2.3.1.23
   monolysocardiolipin (1-16:1, 2-16:1, 4-16:1) + phosphatidylcholine (1-18:0, 2-16:1) → cardiolipin (1-16:1, 2-16:1, 3-16:1, 4-16:1) + 1-acylglycerophosphocholine (18:0)  (mitochondrial membrane)
   Genes: TAZ1

438. MLCL (1-16:1, 2-16:1, 4-16:1):PC (1-18:0, 2-16:1) acyltransferase, mitochondrial membrane (reversible) (r_2734_REV), EC 2.3.1.23
   cardiolipin (1-16:1, 2-16:1, 3-16:1, 4-16:1) + 1-acylglycerophosphocholine (18:0) → monolysocardiolipin (1-16:1, 2-16:1, 4-16:1) + phosphatidylcholine (1-18:0, 2-16:1)  (mitochondrial membrane)
   Genes: TAZ1

439. MLCL (1-16:1, 2-16:1, 4-16:1):PC (1-18:1, 2-16:1) acyltransferase, mitochondrial membrane (r_2735), EC 2.3.1.23
   monolysocardiolipin (1-16:1, 2-16:1, 4-16:1) + phosphatidylcholine (1-18:1, 2-16:1) → cardiolipin (1-16:1, 2-16:1, 3-16:1, 4-16:1) + 1-acylglycerophosphocholine (18:1)  (mitochondrial membrane)
   Genes: TAZ1

440. MLCL (1-16:1, 2-16:1, 4-16:1):PC (1-18:1, 2-16:1) acyltransferase, mitochondrial membrane (reversible) (r_2735_REV), EC 2.3.1.23
   cardiolipin (1-16:1, 2-16:1, 3-16:1, 4-16:1) + 1-acylglycerophosphocholine (18:1) → monolysocardiolipin (1-16:1, 2-16:1, 4-16:1) + phosphatidylcholine (1-18:1, 2-16:1)  (mitochondrial membrane)
   Genes: TAZ1

441. MLCL (1-16:1, 2-16:1, 4-16:1):PC (1-16:0, 2-18:1) acyltransferase, mitochondrial membrane (r_2736), EC 2.3.1.23
   monolysocardiolipin (1-16:1, 2-16:1, 4-16:1) + phosphatidylcholine (1-16:0, 2-18:1) → cardiolipin (1-16:1, 2-16:1, 3-18:1, 4-16:1) + 1-acylglycerophosphocholine (16:0)  (mitochondrial membrane)
   Genes: TAZ1

442. MLCL (2-16:1, 3-18:1, 4-16:1):PC (1-16:0, 2-16:1) acyltransferase, mitochondrial membrane (reversible) (r_2644_REV), EC 2.3.1.23
   cardiolipin (1-16:1, 2-16:1, 3-18:1, 4-16:1) + 1-acylglycerophosphocholine (16:0) → monolysocardiolipin (2-16:1, 3-18:1, 4-16:1) + phosphatidylcholine (1-16:0, 2-16:1)  (mitochondrial membrane)
   Genes: TAZ1

443. MLCL (2-16:1, 3-18:1, 4-16:1):PC (1-16:0, 2-16:1) acyltransferase, mitochondrial membrane (r_2644), EC 2.3.1.23
   monolysocardiolipin (2-16:1, 3-18:1, 4-16:1) + phosphatidylcholine (1-16:0, 2-16:1) → cardiolipin (1-16:1, 2-16:1, 3-18:1, 4-16:1) + 1-acylglycerophosphocholine (16:0)  (mitochondrial membrane)
   Genes: TAZ1

444. MLCL (2-16:1, 3-18:1, 4-16:1):PC (1-16:1, 2-16:1) acyltransferase, mitochondrial membrane (reversible) (r_2645_REV), EC 2.3.1.23
   cardiolipin (1-16:1, 2-16:1, 3-18:1, 4-16:1) + 1-acylglycerophosphocholine (16:1) → monolysocardiolipin (2-16:1, 3-18:1, 4-16:1) + phosphatidylcholine (1-16:1, 2-16:1)  (mitochondrial membrane)
   Genes: TAZ1

445. MLCL (2-16:1, 3-18:1, 4-16:1):PC (1-16:1, 2-16:1) acyltransferase, mitochondrial membrane (r_2645), EC 2.3.1.23
   monolysocardiolipin (2-16:1, 3-18:1, 4-16:1) + phosphatidylcholine (1-16:1, 2-16:1) → cardiolipin (1-16:1, 2-16:1, 3-18:1, 4-16:1) + 1-acylglycerophosphocholine (16:1)  (mitochondrial membrane)
   Genes: TAZ1

446. MLCL (2-16:1, 3-18:1, 4-16:1):PC (1-18:0, 2-16:1) acyltransferase, mitochondrial membrane (reversible) (r_2646_REV), EC 2.3.1.23
   cardiolipin (1-16:1, 2-16:1, 3-18:1, 4-16:1) + 1-acylglycerophosphocholine (18:0) → monolysocardiolipin (2-16:1, 3-18:1, 4-16:1) + phosphatidylcholine (1-18:0, 2-16:1)  (mitochondrial membrane)
   Genes: TAZ1

447. MLCL (2-16:1, 3-18:1, 4-16:1):PC (1-18:0, 2-16:1) acyltransferase, mitochondrial membrane (r_2646), EC 2.3.1.23
   monolysocardiolipin (2-16:1, 3-18:1, 4-16:1) + phosphatidylcholine (1-18:0, 2-16:1) → cardiolipin (1-16:1, 2-16:1, 3-18:1, 4-16:1) + 1-acylglycerophosphocholine (18:0)  (mitochondrial membrane)
   Genes: TAZ1

448. MLCL (2-16:1, 3-18:1, 4-16:1):PC (1-18:1, 2-16:1) acyltransferase, mitochondrial membrane (reversible) (r_2647_REV), EC 2.3.1.23
   cardiolipin (1-16:1, 2-16:1, 3-18:1, 4-16:1) + 1-acylglycerophosphocholine (18:1) → monolysocardiolipin (2-16:1, 3-18:1, 4-16:1) + phosphatidylcholine (1-18:1, 2-16:1)  (mitochondrial membrane)
   Genes: TAZ1

449. MLCL (2-16:1, 3-18:1, 4-16:1):PC (1-18:1, 2-16:1) acyltransferase, mitochondrial membrane (r_2647), EC 2.3.1.23
   monolysocardiolipin (2-16:1, 3-18:1, 4-16:1) + phosphatidylcholine (1-18:1, 2-16:1) → cardiolipin (1-16:1, 2-16:1, 3-18:1, 4-16:1) + 1-acylglycerophosphocholine (18:1)  (mitochondrial membrane)
   Genes: TAZ1

450. MLCL (1-16:1, 2-16:1, 4-16:1):PC (1-16:0, 2-18:1) acyltransferase, mitochondrial membrane (reversible) (r_2736_REV), EC 2.3.1.23
   cardiolipin (1-16:1, 2-16:1, 3-18:1, 4-16:1) + 1-acylglycerophosphocholine (16:0) → monolysocardiolipin (1-16:1, 2-16:1, 4-16:1) + phosphatidylcholine (1-16:0, 2-18:1)  (mitochondrial membrane)
   Genes: TAZ1

451. MLCL (1-16:1, 2-16:1, 4-16:1):PC (1-16:1, 2-18:1) acyltransferase, mitochondrial membrane (r_2737), EC 2.3.1.23
   monolysocardiolipin (1-16:1, 2-16:1, 4-16:1) + phosphatidylcholine (1-16:1, 2-18:1) → cardiolipin (1-16:1, 2-16:1, 3-18:1, 4-16:1) + 1-acylglycerophosphocholine (16:1)  (mitochondrial membrane)
   Genes: TAZ1

452. MLCL (1-16:1, 2-16:1, 4-16:1):PC (1-16:1, 2-18:1) acyltransferase, mitochondrial membrane (reversible) (r_2737_REV), EC 2.3.1.23
   cardiolipin (1-16:1, 2-16:1, 3-18:1, 4-16:1) + 1-acylglycerophosphocholine (16:1) → monolysocardiolipin (1-16:1, 2-16:1, 4-16:1) + phosphatidylcholine (1-16:1, 2-18:1)  (mitochondrial membrane)
   Genes: TAZ1

453. MLCL (1-16:1, 2-16:1, 4-16:1):PC (1-18:0, 2-18:1) acyltransferase, mitochondrial membrane (r_2738), EC 2.3.1.23
   monolysocardiolipin (1-16:1, 2-16:1, 4-16:1) + phosphatidylcholine (1-18:0, 2-18:1) → cardiolipin (1-16:1, 2-16:1, 3-18:1, 4-16:1) + 1-acylglycerophosphocholine (18:0)  (mitochondrial membrane)
   Genes: TAZ1

454. MLCL (1-16:1, 2-16:1, 4-16:1):PC (1-18:0, 2-18:1) acyltransferase, mitochondrial membrane (reversible) (r_2738_REV), EC 2.3.1.23
   cardiolipin (1-16:1, 2-16:1, 3-18:1, 4-16:1) + 1-acylglycerophosphocholine (18:0) → monolysocardiolipin (1-16:1, 2-16:1, 4-16:1) + phosphatidylcholine (1-18:0, 2-18:1)  (mitochondrial membrane)
   Genes: TAZ1

455. MLCL (1-16:1, 2-16:1, 4-16:1):PC (1-18:1, 2-18:1) acyltransferase, mitochondrial membrane (r_2739), EC 2.3.1.23
   monolysocardiolipin (1-16:1, 2-16:1, 4-16:1) + phosphatidylcholine (1-18:1, 2-18:1) → cardiolipin (1-16:1, 2-16:1, 3-18:1, 4-16:1) + 1-acylglycerophosphocholine (18:1)  (mitochondrial membrane)
   Genes: TAZ1

456. MLCL (1-16:1, 2-16:1, 4-16:1):PC (1-18:1, 2-18:1) acyltransferase, mitochondrial membrane (reversible) (r_2739_REV), EC 2.3.1.23
   cardiolipin (1-16:1, 2-16:1, 3-18:1, 4-16:1) + 1-acylglycerophosphocholine (18:1) → monolysocardiolipin (1-16:1, 2-16:1, 4-16:1) + phosphatidylcholine (1-18:1, 2-18:1)  (mitochondrial membrane)
   Genes: TAZ1

457. MLCL (2-16:1, 3-16:0, 4-16:1):PC (1-18:1, 2-18:1) acyltransferase, mitochondrial membrane (r_2627), EC 2.3.1.23
   monolysocardiolipin (2-16:1, 3-16:0, 4-16:1) + phosphatidylcholine (1-18:1, 2-18:1) → cardiolipin (1-18:1, 2-16:1, 3-16:0, 4-16:1) + 1-acylglycerophosphocholine (18:1)  (mitochondrial membrane)
   Genes: TAZ1

458. CL (1-18:1, 2-16:1, 3-16:0, 4-16:1) phospholipase (3-position), mitochondrial membrane (r_2611), EC 3.5.1.-
   H2O + cardiolipin (1-18:1, 2-16:1, 3-16:0, 4-16:1) → H+ + palmitate + monolysocardiolipin (1-18:1, 2-16:1, 4-16:1)  (mitochondrial membrane)
   Genes: CLD1

459. MLCL (1-18:1, 2-16:1, 4-16:1):PC (1-16:0, 2-16:1) acyltransferase, mitochondrial membrane (r_2764), EC 2.3.1.23
   monolysocardiolipin (1-18:1, 2-16:1, 4-16:1) + phosphatidylcholine (1-16:0, 2-16:1) → cardiolipin (1-18:1, 2-16:1, 3-16:1, 4-16:1) + 1-acylglycerophosphocholine (16:0)  (mitochondrial membrane)
   Genes: TAZ1

460. MLCL (2-16:1, 3-16:1, 4-16:1):PC (1-16:0, 2-18:1) acyltransferase, mitochondrial membrane (reversible) (r_2632_REV), EC 2.3.1.23
   cardiolipin (1-18:1, 2-16:1, 3-16:1, 4-16:1) + 1-acylglycerophosphocholine (16:0) → monolysocardiolipin (2-16:1, 3-16:1, 4-16:1) + phosphatidylcholine (1-16:0, 2-18:1)  (mitochondrial membrane)
   Genes: TAZ1

461. MLCL (2-16:1, 3-16:1, 4-16:1):PC (1-16:0, 2-18:1) acyltransferase, mitochondrial membrane (r_2632), EC 2.3.1.23
   monolysocardiolipin (2-16:1, 3-16:1, 4-16:1) + phosphatidylcholine (1-16:0, 2-18:1) → cardiolipin (1-18:1, 2-16:1, 3-16:1, 4-16:1) + 1-acylglycerophosphocholine (16:0)  (mitochondrial membrane)
   Genes: TAZ1

462. MLCL (2-16:1, 3-16:1, 4-16:1):PC (1-16:1, 2-18:1) acyltransferase, mitochondrial membrane (reversible) (r_2633_REV), EC 2.3.1.23
   cardiolipin (1-18:1, 2-16:1, 3-16:1, 4-16:1) + 1-acylglycerophosphocholine (16:1) → monolysocardiolipin (2-16:1, 3-16:1, 4-16:1) + phosphatidylcholine (1-16:1, 2-18:1)  (mitochondrial membrane)
   Genes: TAZ1

463. MLCL (2-16:1, 3-16:1, 4-16:1):PC (1-16:1, 2-18:1) acyltransferase, mitochondrial membrane (r_2633), EC 2.3.1.23
   monolysocardiolipin (2-16:1, 3-16:1, 4-16:1) + phosphatidylcholine (1-16:1, 2-18:1) → cardiolipin (1-18:1, 2-16:1, 3-16:1, 4-16:1) + 1-acylglycerophosphocholine (16:1)  (mitochondrial membrane)
   Genes: TAZ1

464. MLCL (2-16:1, 3-16:1, 4-16:1):PC (1-18:0, 2-18:1) acyltransferase, mitochondrial membrane (reversible) (r_2634_REV), EC 2.3.1.23
   cardiolipin (1-18:1, 2-16:1, 3-16:1, 4-16:1) + 1-acylglycerophosphocholine (18:0) → monolysocardiolipin (2-16:1, 3-16:1, 4-16:1) + phosphatidylcholine (1-18:0, 2-18:1)  (mitochondrial membrane)
   Genes: TAZ1

465. MLCL (2-16:1, 3-16:1, 4-16:1):PC (1-18:0, 2-18:1) acyltransferase, mitochondrial membrane (r_2634), EC 2.3.1.23
   monolysocardiolipin (2-16:1, 3-16:1, 4-16:1) + phosphatidylcholine (1-18:0, 2-18:1) → cardiolipin (1-18:1, 2-16:1, 3-16:1, 4-16:1) + 1-acylglycerophosphocholine (18:0)  (mitochondrial membrane)
   Genes: TAZ1

466. MLCL (2-16:1, 3-16:1, 4-16:1):PC (1-18:1, 2-18:1) acyltransferase, mitochondrial membrane (reversible) (r_2635_REV), EC 2.3.1.23
   cardiolipin (1-18:1, 2-16:1, 3-16:1, 4-16:1) + 1-acylglycerophosphocholine (18:1) → monolysocardiolipin (2-16:1, 3-16:1, 4-16:1) + phosphatidylcholine (1-18:1, 2-18:1)  (mitochondrial membrane)
   Genes: TAZ1

467. MLCL (2-16:1, 3-16:1, 4-16:1):PC (1-18:1, 2-18:1) acyltransferase, mitochondrial membrane (r_2635), EC 2.3.1.23
   monolysocardiolipin (2-16:1, 3-16:1, 4-16:1) + phosphatidylcholine (1-18:1, 2-18:1) → cardiolipin (1-18:1, 2-16:1, 3-16:1, 4-16:1) + 1-acylglycerophosphocholine (18:1)  (mitochondrial membrane)
   Genes: TAZ1

468. MLCL (1-18:1, 2-16:1, 4-16:1):PC (1-16:0, 2-16:1) acyltransferase, mitochondrial membrane (reversible) (r_2764_REV), EC 2.3.1.23
   cardiolipin (1-18:1, 2-16:1, 3-16:1, 4-16:1) + 1-acylglycerophosphocholine (16:0) → monolysocardiolipin (1-18:1, 2-16:1, 4-16:1) + phosphatidylcholine (1-16:0, 2-16:1)  (mitochondrial membrane)
   Genes: TAZ1

469. MLCL (1-18:1, 2-16:1, 4-16:1):PC (1-16:1, 2-16:1) acyltransferase, mitochondrial membrane (r_2765), EC 2.3.1.23
   monolysocardiolipin (1-18:1, 2-16:1, 4-16:1) + phosphatidylcholine (1-16:1, 2-16:1) → cardiolipin (1-18:1, 2-16:1, 3-16:1, 4-16:1) + 1-acylglycerophosphocholine (16:1)  (mitochondrial membrane)
   Genes: TAZ1

470. MLCL (1-18:1, 2-16:1, 4-16:1):PC (1-16:1, 2-16:1) acyltransferase, mitochondrial membrane (reversible) (r_2765_REV), EC 2.3.1.23
   cardiolipin (1-18:1, 2-16:1, 3-16:1, 4-16:1) + 1-acylglycerophosphocholine (16:1) → monolysocardiolipin (1-18:1, 2-16:1, 4-16:1) + phosphatidylcholine (1-16:1, 2-16:1)  (mitochondrial membrane)
   Genes: TAZ1

471. MLCL (1-18:1, 2-16:1, 4-16:1):PC (1-18:0, 2-16:1) acyltransferase, mitochondrial membrane (r_2766), EC 2.3.1.23
   monolysocardiolipin (1-18:1, 2-16:1, 4-16:1) + phosphatidylcholine (1-18:0, 2-16:1) → cardiolipin (1-18:1, 2-16:1, 3-16:1, 4-16:1) + 1-acylglycerophosphocholine (18:0)  (mitochondrial membrane)
   Genes: TAZ1

472. MLCL (1-18:1, 2-16:1, 4-16:1):PC (1-18:0, 2-16:1) acyltransferase, mitochondrial membrane (reversible) (r_2766_REV), EC 2.3.1.23
   cardiolipin (1-18:1, 2-16:1, 3-16:1, 4-16:1) + 1-acylglycerophosphocholine (18:0) → monolysocardiolipin (1-18:1, 2-16:1, 4-16:1) + phosphatidylcholine (1-18:0, 2-16:1)  (mitochondrial membrane)
   Genes: TAZ1

473. MLCL (1-18:1, 2-16:1, 4-16:1):PC (1-18:1, 2-16:1) acyltransferase, mitochondrial membrane (r_2767), EC 2.3.1.23
   monolysocardiolipin (1-18:1, 2-16:1, 4-16:1) + phosphatidylcholine (1-18:1, 2-16:1) → cardiolipin (1-18:1, 2-16:1, 3-16:1, 4-16:1) + 1-acylglycerophosphocholine (18:1)  (mitochondrial membrane)
   Genes: TAZ1

474. MLCL (1-18:1, 2-16:1, 4-16:1):PC (1-18:1, 2-16:1) acyltransferase, mitochondrial membrane (reversible) (r_2767_REV), EC 2.3.1.23
   cardiolipin (1-18:1, 2-16:1, 3-16:1, 4-16:1) + 1-acylglycerophosphocholine (18:1) → monolysocardiolipin (1-18:1, 2-16:1, 4-16:1) + phosphatidylcholine (1-18:1, 2-16:1)  (mitochondrial membrane)
   Genes: TAZ1

475. MLCL (1-18:1, 2-16:1, 4-16:1):PC (1-16:0, 2-18:1) acyltransferase, mitochondrial membrane (r_2768), EC 2.3.1.23
   monolysocardiolipin (1-18:1, 2-16:1, 4-16:1) + phosphatidylcholine (1-16:0, 2-18:1) → cardiolipin (1-18:1, 2-16:1, 3-18:1, 4-16:1) + 1-acylglycerophosphocholine (16:0)  (mitochondrial membrane)
   Genes: TAZ1

476. MLCL (2-16:1, 3-18:1, 4-16:1):PC (1-16:0, 2-18:1) acyltransferase, mitochondrial membrane (reversible) (r_2648_REV), EC 2.3.1.23
   cardiolipin (1-18:1, 2-16:1, 3-18:1, 4-16:1) + 1-acylglycerophosphocholine (16:0) → monolysocardiolipin (2-16:1, 3-18:1, 4-16:1) + phosphatidylcholine (1-16:0, 2-18:1)  (mitochondrial membrane)
   Genes: TAZ1

477. MLCL (2-16:1, 3-18:1, 4-16:1):PC (1-16:0, 2-18:1) acyltransferase, mitochondrial membrane (r_2648), EC 2.3.1.23
   monolysocardiolipin (2-16:1, 3-18:1, 4-16:1) + phosphatidylcholine (1-16:0, 2-18:1) → cardiolipin (1-18:1, 2-16:1, 3-18:1, 4-16:1) + 1-acylglycerophosphocholine (16:0)  (mitochondrial membrane)
   Genes: TAZ1

478. MLCL (2-16:1, 3-18:1, 4-16:1):PC (1-16:1, 2-18:1) acyltransferase, mitochondrial membrane (reversible) (r_2649_REV), EC 2.3.1.23
   cardiolipin (1-18:1, 2-16:1, 3-18:1, 4-16:1) + 1-acylglycerophosphocholine (16:1) → monolysocardiolipin (2-16:1, 3-18:1, 4-16:1) + phosphatidylcholine (1-16:1, 2-18:1)  (mitochondrial membrane)
   Genes: TAZ1

479. MLCL (2-16:1, 3-18:1, 4-16:1):PC (1-16:1, 2-18:1) acyltransferase, mitochondrial membrane (r_2649), EC 2.3.1.23
   monolysocardiolipin (2-16:1, 3-18:1, 4-16:1) + phosphatidylcholine (1-16:1, 2-18:1) → cardiolipin (1-18:1, 2-16:1, 3-18:1, 4-16:1) + 1-acylglycerophosphocholine (16:1)  (mitochondrial membrane)
   Genes: TAZ1

480. MLCL (2-16:1, 3-18:1, 4-16:1):PC (1-18:0, 2-18:1) acyltransferase, mitochondrial membrane (reversible) (r_2650_REV), EC 2.3.1.23
   cardiolipin (1-18:1, 2-16:1, 3-18:1, 4-16:1) + 1-acylglycerophosphocholine (18:0) → monolysocardiolipin (2-16:1, 3-18:1, 4-16:1) + phosphatidylcholine (1-18:0, 2-18:1)  (mitochondrial membrane)
   Genes: TAZ1

481. MLCL (2-16:1, 3-18:1, 4-16:1):PC (1-18:0, 2-18:1) acyltransferase, mitochondrial membrane (r_2650), EC 2.3.1.23
   monolysocardiolipin (2-16:1, 3-18:1, 4-16:1) + phosphatidylcholine (1-18:0, 2-18:1) → cardiolipin (1-18:1, 2-16:1, 3-18:1, 4-16:1) + 1-acylglycerophosphocholine (18:0)  (mitochondrial membrane)
   Genes: TAZ1

482. MLCL (2-16:1, 3-18:1, 4-16:1):PC (1-18:1, 2-18:1) acyltransferase, mitochondrial membrane (reversible) (r_2651_REV), EC 2.3.1.23
   cardiolipin (1-18:1, 2-16:1, 3-18:1, 4-16:1) + 1-acylglycerophosphocholine (18:1) → monolysocardiolipin (2-16:1, 3-18:1, 4-16:1) + phosphatidylcholine (1-18:1, 2-18:1)  (mitochondrial membrane)
   Genes: TAZ1

483. MLCL (2-16:1, 3-18:1, 4-16:1):PC (1-18:1, 2-18:1) acyltransferase, mitochondrial membrane (r_2651), EC 2.3.1.23
   monolysocardiolipin (2-16:1, 3-18:1, 4-16:1) + phosphatidylcholine (1-18:1, 2-18:1) → cardiolipin (1-18:1, 2-16:1, 3-18:1, 4-16:1) + 1-acylglycerophosphocholine (18:1)  (mitochondrial membrane)
   Genes: TAZ1

484. MLCL (1-18:1, 2-16:1, 4-16:1):PC (1-16:0, 2-18:1) acyltransferase, mitochondrial membrane (reversible) (r_2768_REV), EC 2.3.1.23
   cardiolipin (1-18:1, 2-16:1, 3-18:1, 4-16:1) + 1-acylglycerophosphocholine (16:0) → monolysocardiolipin (1-18:1, 2-16:1, 4-16:1) + phosphatidylcholine (1-16:0, 2-18:1)  (mitochondrial membrane)
   Genes: TAZ1

485. MLCL (1-18:1, 2-16:1, 4-16:1):PC (1-16:1, 2-18:1) acyltransferase, mitochondrial membrane (r_2769), EC 2.3.1.23
   monolysocardiolipin (1-18:1, 2-16:1, 4-16:1) + phosphatidylcholine (1-16:1, 2-18:1) → cardiolipin (1-18:1, 2-16:1, 3-18:1, 4-16:1) + 1-acylglycerophosphocholine (16:1)  (mitochondrial membrane)
   Genes: TAZ1

486. MLCL (1-18:1, 2-16:1, 4-16:1):PC (1-16:1, 2-18:1) acyltransferase, mitochondrial membrane (reversible) (r_2769_REV), EC 2.3.1.23
   cardiolipin (1-18:1, 2-16:1, 3-18:1, 4-16:1) + 1-acylglycerophosphocholine (16:1) → monolysocardiolipin (1-18:1, 2-16:1, 4-16:1) + phosphatidylcholine (1-16:1, 2-18:1)  (mitochondrial membrane)
   Genes: TAZ1